DNA damage response > DNA-protein crosslink (DPC) repair
Brachypodium distachyon, MapMan bin assignment (PLAZA 5.0)

Identifier: 14.10
Parent bin: DNA damage response
Child terms with annotated genes: DNA damage response > DNA-protein crosslink (DPC) repair > tyrosyl-DNA phosphodiesterase (TDP1) (1); DNA damage response > DNA-protein crosslink (DPC) repair > protein component peptidase (WSS1a) (1)

DNA damage response > DNA-protein crosslink (DPC) repair > tyrosyl-DNA phosphodiesterase (TDP1) (1):
- LOC100840189 (tyrosyl-DNA phosphodiesterase 1)

DNA damage response > DNA-protein crosslink (DPC) repair > protein component peptidase (WSS1a) (1):
LOC100845977
